One subsystem of Path2Models BMID000000141562, a genome-scale metabolic model of Burkholderia sp. (strain CCGE1003): 21 reactions and 52 genes.
The model assigns no subsystems; reactions are grouped by the KEGG pathway of their KEGG reaction, so a group may be only a fragment of its pathway. Arrows are two-way because the pipeline did not curate directions.

reaction | equation | compartment | EC | gene rule | PMID
Maleate cis-trans-isomerase | fumarate(2-) <=> maleate(2-) | intracellular | 5.2.1.1 | BC1003_4456 | -
L-aspartate:NADP+ oxidoreductase (deaminating) | H(+) + H(+) + Iminoaspartate + NADPH <=> L-aspartate(1-) + NADP(+) | intracellular | 1.4.1.21 | BC1003_5026 or BC1003_2735 | -
L-aspartate:NAD+ oxidoreductase (deaminating) | H(+) + H(+) + NADH(2-) + Iminoaspartate <=> L-aspartate(1-) + NAD(+) | intracellular | 1.4.1.21 | BC1003_5026 or BC1003_2735 | -
L-aspartate:oxygen oxidoreductase | H(+) + hydrogen peroxide + Iminoaspartate <=> dioxygen + L-aspartate(1-) | intracellular | 1.4.3.16 | BC1003_2735 or BC1003_5026 or MetaCyc_GBXV_2785_MONOMER | -
Deamido-NAD+:L-glutamine amido-ligase (AMP-forming) | H2O + ATP + deamido-NAD(2-) + L-glutamine zwitterion <=> H(+) + diphosphate(3-) + AMP + NAD(+) + L-glutamate | intracellular | 6.3.1.5, 6.3.5.1 | BC1003_0930 or BC1003_4042 or BC1003_3917 or MetaCyc_GBXV_4111_MONOMER | -
deamido-NAD+:ammonia ligase (AMP-forming) | H(+) + diphosphate(3-) + AMP + NAD(+) <=> NH4(+) + ATP + deamido-NAD(2-) | intracellular | 6.3.1.5, 6.3.5.1 | BC1003_3917 or BC1003_0930 or BC1003_4042 or MetaCyc_GBXV_3986_MONOMER or MetaCyc_GBXV_4111_MONOMER or MetaCyc_GBXV_937_MONOMER | -
ATP:nicotinamide-nucleotide adenylyltransferase | H(+) + nicotinate beta-D-ribonucleotide + ATP <=> diphosphate(3-) + deamido-NAD(2-) | intracellular | 2.7.7.1, 2.7.7.18 | BC1003_2366 or MetaCyc_GBXV_2399_MONOMER | -
Nicotinate-nucleotide:pyrophosphate phosphoribosyltransferase (carboxylating) | 2 H(+) + 5-phosphoribosyl diphosphate + quinolinate(2-) <=> diphosphate(3-) + CO(2) + nicotinate beta-D-ribonucleotide | intracellular | 2.4.2.19 | BC1003_2736 or MetaCyc_GBXV_2786_MONOMER | -
Nicotinate D-ribonucleotide phosphohydrolase | nicotinate beta-D-ribonucleotide + H2O <=> beta-D-ribosylnicotinate + phosphate | intracellular | 3.1.3.5 | BC1003_0364 or BC1003_1547 | -
Nicotinate D-ribonucleotide:diphosphate phosphoribosyltransferase | H(+) + nicotinate + 5-phosphoribosyl diphosphate <=> diphosphate(3-) + nicotinate beta-D-ribonucleotide | intracellular | 2.4.2.11 | BC1003_2539 or BC1003_3771 or BC1003_4747 or MetaCyc_GBXV_4822_MONOMER or MetaCyc_GBXV_2580_MONOMER | -
ATP:nicotinamide-nucleotide adenylyltransferase | H(+) + ATP + beta-nicotinamide D-ribonucleotide <=> diphosphate(3-) + NAD(+) | intracellular | 2.7.7.1, 2.7.7.18 | BC1003_2366 | -
ATP:NAD+ 2'-phosphotransferase | H(+) + NADP(+) + ADP <=> ATP + NAD(+) | intracellular | 2.7.1.23 | BC1003_0457 or BC1003_0414 or BC1003_0415 or BC1003_0416 or BC1003_4296 or MetaCyc_GBXV_461_MONOMER or MetaCyc_GBXV_2126_MONOMER | -
NADPH:NAD+ oxidoreductase | NADPH + NAD(+) <=> NADH(2-) + NADP(+) | intracellular | 1.6.1.1, 1.6.1.2 | BC1003_0414 or BC1003_0415 or BC1003_0416 or BC1003_4296 or BC1003_0457 or MetaCyc_GBXV_4365_MONOMER or MetaCyc_GBXV_418_MONOMER or MetaCyc_GBXV_419_MONOMER or MetaCyc_GBXV_420_MONOMER | -
NADP+ 2'-phosphohydrolase | H2O + NADP(+) <=> NAD(+) + phosphate | intracellular | 3.1.3.- | - | -
NAD+ phosphohydrolase | H2O + NAD(+) <=> 2 H(+) + AMP + beta-nicotinamide D-ribonucleotide | intracellular | 3.6.1.22, 3.6.1.9, 6.5.1.2 | - | -
Nicotinamide ribonucleotide phosphohydrolase | H2O + beta-nicotinamide D-ribonucleotide <=> beta-nicotinamide D-riboside + phosphate | intracellular | 3.1.3.5 | BC1003_0364 or BC1003_1547 or MetaCyc_GBXV_368_MONOMER | -
nicotinamide-D-ribonucleotide:diphosphate phospho-alpha-D-ribosyltransferase | H(+) + nicotinamide + 5-phosphoribosyl diphosphate <=> diphosphate(3-) + beta-nicotinamide D-ribonucleotide | intracellular | 2.4.2.12 | MetaCyc_GBXV_3840_MONOMER | -
6-oxo-1,4,5,6-tetrahydronicotinate amidohydrolase | 2 H2O + 1,4,5,6-tetrahydro-6-oxonicotinate <=> NH4(+) + 2-formylglutarate(2-) | intracellular | 3.5.2.18 | BC1003_5118 | -
Nicotinamide amidohydrolase | H2O + nicotinamide <=> NH4(+) + nicotinate | intracellular | 3.5.1.19 | MetaCyc_GBXV_3650_MONOMER or MetaCyc_GBXV_3683_MONOMER or MetaCyc_GBXV_3956_MONOMER or MetaCyc_GBXV_5321_MONOMER or MetaCyc_GBXV_5585_MONOMER or MetaCyc_GBXV_6053_MONOMER or MetaCyc_GBXV_147_MONOMER or MetaCyc_GBXV_590_MONOMER or MetaCyc_GBXV_683_MONOMER or MetaCyc_GBXV_688_MONOMER or MetaCyc_GBXV_1079_MONOMER or MetaCyc_GBXV_1747_MONOMER or MetaCyc_GBXV_2113_MONOMER or MetaCyc_GBXV_2680_MONOMER | -
glycerone phosphate:iminosuccinate alkyltransferase (cyclizing) | Iminoaspartate + glycerone phosphate <=> 2 H2O + quinolinate(2-) + phosphate | intracellular | 2.5.1.72 | BC1003_2737 or MetaCyc_GBXV_2787_MONOMER | -
1,4,5,6-Tetrahydro-6-oxonicotinate:ferredoxin oxidoreductase | reduced ferredoxin + 6-hydroxynicotinate <=> oxidized ferredoxin + 1,4,5,6-tetrahydro-6-oxonicotinate | intracellular | 1.3.7.1 | MetaCyc_GBXV_5186_MONOMER | -

Genes: BC1003_4456, BC1003_5118, BC1003_5026, BC1003_2735, MetaCyc_GBXV_2785_MONOMER, BC1003_2737, MetaCyc_GBXV_2787_MONOMER, BC1003_2736, MetaCyc_GBXV_2786_MONOMER, BC1003_0364, BC1003_1547, BC1003_2366, MetaCyc_GBXV_2399_MONOMER, BC1003_0930, BC1003_4042, BC1003_3917, MetaCyc_GBXV_4111_MONOMER, MetaCyc_GBXV_3986_MONOMER, MetaCyc_GBXV_937_MONOMER, BC1003_2539, BC1003_3771, BC1003_4747, MetaCyc_GBXV_4822_MONOMER, MetaCyc_GBXV_2580_MONOMER, MetaCyc_GBXV_368_MONOMER, BC1003_0457, BC1003_0414, BC1003_0415, BC1003_0416, BC1003_4296, MetaCyc_GBXV_461_MONOMER, MetaCyc_GBXV_2126_MONOMER, MetaCyc_GBXV_4365_MONOMER, MetaCyc_GBXV_418_MONOMER, MetaCyc_GBXV_419_MONOMER, MetaCyc_GBXV_420_MONOMER, MetaCyc_GBXV_3840_MONOMER, MetaCyc_GBXV_5186_MONOMER, MetaCyc_GBXV_3650_MONOMER, MetaCyc_GBXV_3683_MONOMER, MetaCyc_GBXV_3956_MONOMER, MetaCyc_GBXV_5321_MONOMER, MetaCyc_GBXV_5585_MONOMER, MetaCyc_GBXV_6053_MONOMER, MetaCyc_GBXV_147_MONOMER, MetaCyc_GBXV_590_MONOMER, MetaCyc_GBXV_683_MONOMER, MetaCyc_GBXV_688_MONOMER, MetaCyc_GBXV_1079_MONOMER, MetaCyc_GBXV_1747_MONOMER, MetaCyc_GBXV_2113_MONOMER, MetaCyc_GBXV_2680_MONOMER

Subsystem: Nicotinate and nicotinamide metabolism